D-ribose degradation in Novipirellula herctigrandis

Class: Carbohydrate metabolism. Proteins placed by automatic annotation (unreviewed entries).

Sub-pathway: D-ribose 5-phosphate from beta-D-ribopyranose
Step 2 of 2: ribokinase (EC 2.7.1.15). Genes: rbsK (CA13_64590, A0A5C5ZD39)
  D-ribose + ATP = D-ribose 5-phosphate + ADP + H(+) [RHEA:13697]
